Pathway: Butanoate metabolism - Salmonella bongori NCTC 12419
KEGG pathway sbg00650
Organism: Salmonella bongori NCTC 12419 (Prokaryotes > Bacteria > Enterobacteria > Salmonella)
Projected from a reference pathway through KEGG orthologs, so not all of it need apply to this organism.
Class: Metabolism > Carbohydrate metabolism

[GABA (gamma-Aminobutyrate) shunt (module M00027, partly present)]
1. L-Glutamate => 4-Aminobutanoate. Reaction R00261. No gene is listed for this step.
2. 4-Aminobutanoate <=> Succinate semialdehyde. 4-Aminobutanoate + 2-Oxoglutarate <=> Succinate semialdehyde + L-Glutamate (R01648, EC 2.6.1.19). Catalysed by 4-aminobutyrate aminotransferase: SBG_3159; 4-aminobutyrate aminotransferase / (S)-3-amino-2-methylpropionate transaminase / 5-aminovalerate transaminase: gabT (SBG_2417).
3. Succinate semialdehyde => Succinate. Succinate semialdehyde + NAD+ + H2O <=> Succinate + NADH + H+ (R00713, EC 1.2.1.16, 1.2.1.24). Catalysed by succinate-semialdehyde dehydrogenase / glutarate-semialdehyde dehydrogenase: gabD (SBG_2416), SBG_3935; succinate-semialdehyde dehydrogenase: SBG_1350. Alternatively: Succinate semialdehyde + NADP+ + H2O <=> Succinate + NADPH + H+ (R00714, EC 1.2.1.16, 1.2.1.79). Catalysed by succinate-semialdehyde dehydrogenase / glutarate-semialdehyde dehydrogenase: gabD, SBG_3935; succinate-semialdehyde dehydrogenase: SBG_1350.

[Further reactions]
* Acetyl-CoA <=> Acetoacetyl-CoA. 2 Acetyl-CoA <=> CoA + Acetoacetyl-CoA (R00238, EC 2.3.1.9). Catalysed by acetyl-CoA C-acetyltransferase: yqeF (SBG_2624).
* Succinate <=> Fumarate. Quinone + Succinate <=> Hydroquinone + Fumarate (R02164, EC 1.3.5.1). Catalysed by succinate dehydrogenase flavoprotein subunit: sdhA (SBG_0628); succinate dehydrogenase iron-sulfur subunit: sdhB (SBG_0629); succinate dehydrogenase cytochrome b subunit: sdhC (SBG_0626); succinate dehydrogenase membrane anchor subunit: sdhD (SBG_0627); succinate dehydrogenase flavoprotein subunit: frdA (SBG_3792); succinate dehydrogenase iron-sulfur subunit: frdB (SBG_3791); succinate dehydrogenase subunit C: frdC (SBG_3790); succinate dehydrogenase subunit D: frdD (SBG_3789).
* Pyruvate => Acetyl-CoA. Acetyl-CoA + Formate <=> CoA + Pyruvate (R00212, EC 2.3.1.54). Catalysed by formate C-acetyltransferase: pflB (SBG_0827), tdcE (SBG_2878).
* Pyruvate => (S)-2-Acetolactate. (S)-2-Acetolactate + CO2 <=> 2 Pyruvate (R00226, EC 2.2.1.6). Catalysed by acetolactate synthase I/II/III large subunit: ilvI (SBG_0104), ilvB (SBG_3361), ilvG (SBG_3445); acetolactate synthase I/III small subunit: ilvH (SBG_0105), ilvN (SBG_3360); acetolactate synthase II small subunit: ilvM (SBG_3446).
* Pyruvate => Acetyl-CoA. 2 Reduced ferredoxin + Acetyl-CoA + CO2 + 2 H+ <=> 2 Oxidized ferredoxin + Pyruvate + CoA (R01196, EC 1.2.7.1). Catalysed by pyruvate-ferredoxin/flavodoxin oxidoreductase: SBG_1488.
* Butanal => Butanoyl-CoA. Butanal + CoA + NAD+ <=> Butanoyl-CoA + NADH + H+ (R01172, EC 1.2.1.10). Catalysed by acetaldehyde dehydrogenase / alcohol dehydrogenase: adh (SBG_1611).
* Crotonoyl-CoA <=> (S)-3-Hydroxybutanoyl-CoA. (S)-3-Hydroxybutanoyl-CoA <=> Crotonoyl-CoA + H2O (R03026, EC 4.2.1.17). Catalysed by 3-hydroxyacyl-CoA dehydrogenase / enoyl-CoA hydratase / 3-hydroxybutyryl-CoA epimerase: SBG_2167; 3-hydroxyacyl-CoA dehydrogenase / enoyl-CoA hydratase / 3-hydroxybutyryl-CoA epimerase / enoyl-CoA isomerase: fadB (SBG_3514).
* (S)-3-Hydroxybutanoyl-CoA <=> Acetoacetyl-CoA. (S)-3-Hydroxybutanoyl-CoA + NAD+ <=> Acetoacetyl-CoA + NADH + H+ (R01975, EC 1.1.1.35). Catalysed by 3-hydroxyacyl-CoA dehydrogenase / enoyl-CoA hydratase / 3-hydroxybutyryl-CoA epimerase: SBG_2167; 3-hydroxyacyl-CoA dehydrogenase / enoyl-CoA hydratase / 3-hydroxybutyryl-CoA epimerase / enoyl-CoA isomerase: fadB.
* (S)-3-Hydroxybutanoyl-CoA <=> (R)-3-Hydroxybutanoyl-CoA (R03276, EC 5.1.2.3). Catalysed by 3-hydroxyacyl-CoA dehydrogenase / enoyl-CoA hydratase / 3-hydroxybutyryl-CoA epimerase: SBG_2167; 3-hydroxyacyl-CoA dehydrogenase / enoyl-CoA hydratase / 3-hydroxybutyryl-CoA epimerase / enoyl-CoA isomerase: fadB.
* 4-Hydroxybutanoic acid <=> Succinate semialdehyde. 4-Hydroxybutanoic acid + NAD+ <=> Succinate semialdehyde + NADH + H+ (R01644, EC 1.1.1.61). Catalysed by 4-hydroxybutyrate dehydrogenase / sulfolactaldehyde 3-reductase: yihU (SBG_3540).

[Compounds on the reference map, across all species]
Pyruvate; Acetyl-CoA; L-Glutamate; 2-Oxoglutarate; Succinate; Succinyl-CoA; Fumarate; Methanol; Butanoyl-CoA; Acetoacetate; Acetone; Succinate semialdehyde; Butanoic acid; Acetoacetyl-CoA; 4-Aminobutanoate; (S)-3-Hydroxy-3-methylglutaryl-CoA; (R)-Malate; Diacetyl; (R)-Acetoin; Crotonoyl-CoA; 4-Hydroxybutanoic acid; (R)-3-Hydroxybutanoate; (S)-3-Hydroxybutanoyl-CoA; Maleic acid; Butanal; (S)-Acetoin; Propan-2-ol; Vinylacetyl-CoA; Glutaconyl-1-CoA; Butanoylphosphate; 2-Hydroxyglutarate; (R,R)-Butane-2,3-diol; (S,S)-Butane-2,3-diol; 2-Hydroxyglutaryl-CoA; (R)-3-Hydroxybutanoyl-CoA; (R)-3-((R)-3-Hydroxybutanoyloxy)butanoate; (S)-2-Acetolactate; 1-Butanol; Poly-beta-hydroxybutyrate; 3-Butynoate; 3-Butyn-1-al; 3-Butyn-1-ol; 4-Hydroxybutyryl-CoA; Methyl acetate; meso-2,3-Butanediol; Propane; Butane

[Related pathways]
* Glycolysis / Gluconeogenesis; Citrate cycle (TCA cycle); Alanine, aspartate and glutamate metabolism; Arginine and proline metabolism; Pyruvate metabolism; Vitamin B6 metabolism
